Organism: Pluralibacter gergoviae. Proteins placed by automatic annotation (unreviewed entries).

Sub-pathway: putrescine from agmatine
Step 1 of 1: agmatinase (EC 3.5.3.11). Genes: speB (ABW06_17040, A0A0F0W0C3)
  agmatine + H2O = urea + putrescine [RHEA:13929]

Pathway: putrescine biosynthesis via agmatine pathway (amine and polyamine biosynthesis) in Pluralibacter gergoviae.
